L-proline degradation into L-glutamate in Arsukibacterium ikkense

Class: Amino-acid degradation. Proteins placed by automatic annotation (unreviewed entries).

Sub-pathway: L-glutamate from L-proline
Step 2 of 2: L-glutamate gamma-semialdehyde dehydrogenase (EC 1.2.1.88); proline dehydrogenase (EC 1.5.5.2). Genes: putA (WG68_14310, A0A0M2V2U8)
  L-glutamate 5-semialdehyde + NAD(+) + H2O = L-glutamate + NADH + 2 H(+) [RHEA:30235]
  L-proline + a quinone = (S)-1-pyrroline-5-carboxylate + a quinol + H(+) [RHEA:23784]
